DUMP biosynthesis in Paenibacillus anaericanus

Class: Pyrimidine metabolism. Proteins placed by automatic annotation (unreviewed entries).

Sub-pathway: dUMP from dCTP (dUTP route)
Step 2 of 2: dUTP diphosphatase (EC 3.6.1.23). Genes: dut (EJP82_09090, A0A3S1BPY8)
  dUTP + H2O = dUMP + diphosphate + H(+) [RHEA:10248]
